MapMan bin: Lipid metabolism > lipid degradation > glycerol metabolism > glycerol kinase
Species: Triticum dicoccoides
Database: MapMan bin assignment (PLAZA 5.0)
Identifier: 5.7.4.2
Parent bin: Lipid metabolism > lipid degradation > glycerol metabolism

Genes assigned to this bin (2):
- LOC119356854 (glycerol kinase-like)
- LOC119366090 (glycerol kinase-like)
